Nitrogen metabolism in Mycobacterium saskatchewanense DSM 44616
Subsystem of EMBL GEMs Mycobacterium saskatchewanense DSM 44616, a genome-scale metabolic model of Mycobacterium saskatchewanense DSM 44616. It holds 11 reactions and 13 genes.
The model file names no subsystems; reactions are grouped by the subsystem or pathway that their identifiers have in BiGG, VMH, KEGG or MetaCyc, so a group may be only a fragment of its pathway.

1. Agmatine deaminase (AGMDA), EC 3.5.3.12
   Agmatine + H2O → H+ + Ammonium + N-Carbamoylputrescine  (cytosol)

2. N-carbamoylputrescine amidohydrolase (CBPAH)
   2 H+ + 2 H2O + N-Carbamoylputrescine → Bicarbonate + Ammonium + Putrescine  (cytosol)
   Genes: WP_085257753.1

3. Cyanate aminohydrolase (CYNTAH), EC 4.2.1.104
   Cyanate + 3 H+ + Bicarbonate → 2 CO2 + Ammonium  (cytosol)
   Genes: cynS [WP_085257346_1]

4. Allantoinase (ALLTN), EC 3.5.2.5
   Allantoin + H2O → Allantoate + H+  (cytosol)
   Genes: G6N56_RS26670 [WP_085256230_1] or G6N56_RS20665 [WP_085258748_1]

5. Carboxylic acid dissociation (H2CO3D)
   CO2 + H2O ⇌ Carbonic acid  (cytosol)
   Genes: G6N56_RS14590 [WP_085255301_1] or G6N56_RS21290 [WP_085258647_1]

6. Nitrate reductase (Menaquinol-8) (periplasm) (NO3R2bpp), EC 1.7.99.4
   Menaquinol 8 [cytosol] + Nitrate [periplasm] → Menaquinone 8 [cytosol] + H2O [periplasm] + Nitrite [periplasm]

7. Nitric oxide dioxygenase (NODOy), EC 1.14.12.17
   Nicotinamide adenine dinucleotide phosphate - reduced + 2 Nitric oxide + 2 O2 → H+ + Nicotinamide adenine dinucleotide phosphate + 2 Nitrate  (cytosol)
   Genes: G6N56_RS05340 [WP_085254072_1]

8. Ferredoxin-nitrate reductase (NAR_syn), EC 1.7.7.2
   2 H+ + Nitrate + 2 Reduced ferredoxin → H2O + Nitrite + 2 Oxidized ferredoxin  (cytosol)
   Genes: G6N56_RS07250 [WP_085258834_1]

9. Nitrite reductase (NADH) (NTRIRx)
   4 H+ + 3 Nicotinamide adenine dinucleotide - reduced + Nitrite → H2O + 3 Nicotinamide adenine dinucleotide + Ammonium hydroxide  (cytosol)
   Genes: (G6N56_RS09115 [WP_085254820_1] and WP_085258065.1) or (nirD [WP_085254660_1] and nirB [WP_085254661_1] and G6N56_RS07845 [WP_085254803_1])

10. Nitrite reductase (NADPH) (NTRIRy), EC 1.7.1.4
   4 H+ + 3 Nicotinamide adenine dinucleotide phosphate - reduced + Nitrite → H2O + 3 Nicotinamide adenine dinucleotide phosphate + Ammonium hydroxide  (cytosol)
   Genes: (G6N56_RS09115 [WP_085254820_1] and WP_085258065.1) or (nirD [WP_085254660_1] and nirB [WP_085254661_1] and G6N56_RS07845 [WP_085254803_1])

11. Ureidoglycolate hydrolase (UGLYCH), EC 3.5.3.19
   2 H+ + H2O + (-)-Ureidoglycolate → CO2 + Glyoxylate + 2 Ammonium  (cytosol)